Organism: Mus musculus (translated from human by orthology)

Regulation collected from pathway and interaction resources:
1. Binding partners, no direction known: Hcfc1 [BioGRID, ELM, HPRD, LMPID; PMID 12235138]

Target: Hcfc1r1
Identifier: Q9CYQ5
Protein name: Host cell factor C1 regulator 1